Fatty acid beta-oxidation in Novosphingobium silvae

Class: Lipid metabolism. Proteins placed by automatic annotation (unreviewed entries).

Member: 3-hydroxyacyl-CoA dehydrogenase (EC 1.1.1.35). Genes: GR702_05905 (A0A7X4GGD5), GR702_17240 (A0A7X4GJM0)
  a (3S)-3-hydroxyacyl-CoA + NAD(+) = a 3-oxoacyl-CoA + NADH + H(+) [RHEA:22432]
